A KEGG organism pathway
Organism: Vibrio ostreae (Prokaryotes > Bacteria > other Gammaproteobacteria > Vibrio)
Genes are placed on KEGG's reference pathway by orthology. The organism may not use every step.
Only part of this genome's gene assignments is listed here.

Genes
* rplA (KNV97_17475): large subunit ribosomal protein L1 [K02863]
* rplJ (KNV97_17470): large subunit ribosomal protein L10 [K02864]
* rplK (KNV97_17480): large subunit ribosomal protein L11 [K02867]
* rplM (KNV97_15870): 50S ribosomal protein L13 [K02871]
* rplN (KNV97_20350): large subunit ribosomal protein L14 [K02874]
* rplO (KNV97_20395): large subunit ribosomal protein L15 [K02876]
* rplP (KNV97_20335): large subunit ribosomal protein L16 [K02878]
* rplQ (KNV97_20430): large subunit ribosomal protein L17 [K02879]
* rplR (KNV97_20380): large subunit ribosomal protein L18 [K02881]
* rplB (KNV97_20315): large subunit ribosomal protein L2 [K02886]
* rplT (KNV97_01050): large subunit ribosomal protein L20 [K02887]
* rplU (KNV97_16850): large subunit ribosomal protein L21 [K02888]
* rplV (KNV97_20325): large subunit ribosomal protein L22 [K02890]
* rplW (KNV97_20310): large subunit ribosomal protein L23 [K02892]
* rplX (KNV97_20355): large subunit ribosomal protein L24 [K02895]
* rplY (KNV97_10080): large subunit ribosomal protein L25 [K02897]
* rpmA (KNV97_16845): large subunit ribosomal protein L27 [K02899]
* rpmB (KNV97_18010): large subunit ribosomal protein L28 [K02902]
* rpmC (KNV97_20340): large subunit ribosomal protein L29 [K02904]
* rplC (KNV97_20300): large subunit ribosomal protein L3 [K02906]
* rpmD (KNV97_20390): large subunit ribosomal protein L30 [K02907]
* rpmE (KNV97_19925): large subunit ribosomal protein L31 [K02909]
* rpmF (KNV97_08005): large subunit ribosomal protein L32 [K02911]
* rpmG (KNV97_18005): large subunit ribosomal protein L33 [K02913]
* rpmH (KNV97_18660): large subunit ribosomal protein L34 [K02914]
* rpmI (KNV97_01045): large subunit ribosomal protein L35 [K02916]
* ykgO (KNV97_14630): large subunit ribosomal protein L36 [K02919]
* rplD (KNV97_20305): large subunit ribosomal protein L4 [K02926]
* rplE (KNV97_20360): large subunit ribosomal protein L5 [K02931]
* rplL (KNV97_17465): large subunit ribosomal protein L7/L12 [K02935]
* rplI (KNV97_17210): large subunit ribosomal protein L9 [K02939]
* rpsA (KNV97_13045): small subunit ribosomal protein S1 [K02945]
* rpsK (KNV97_20415): small subunit ribosomal protein S11 [K02948]
* rpsL (KNV97_17255): small subunit ribosomal protein S12 [K02950]
* rpsM (KNV97_20410): small subunit ribosomal protein S13 [K02952]
* rpsN (KNV97_20365): small subunit ribosomal protein S14 [K02954]
* rpsO (KNV97_21445): small subunit ribosomal protein S15 [K02956]
* rpsP (KNV97_15910): small subunit ribosomal protein S16 [K02959]
* rpsQ (KNV97_20345): small subunit ribosomal protein S17 [K02961]
* rpsR (KNV97_17215): small subunit ribosomal protein S18 [K02963]
* rpsS (KNV97_20320): small subunit ribosomal protein S19 [K02965]
* rpsB (KNV97_06610): small subunit ribosomal protein S2 [K02967]
* rpsT (KNV97_06190): small subunit ribosomal protein S20 [K02968]
* rpsT (KNV97_21605): small subunit ribosomal protein S20 [K02968]
* rpsU (KNV97_16125): small subunit ribosomal protein S21 [K02970]
* rpsC (KNV97_20330): small subunit ribosomal protein S3 [K02982]
* rpsD (KNV97_20420): small subunit ribosomal protein S4 [K02986]
* rpsE (KNV97_20385): small subunit ribosomal protein S5 [K02988]
* rpsF (KNV97_17225): small subunit ribosomal protein S6 [K02990]
* rpsG (KNV97_17250): small subunit ribosomal protein S7 [K02992]
* rpsH (KNV97_20370): small subunit ribosomal protein S8 [K02994]
* rpsI (KNV97_15865): small subunit ribosomal protein S9 [K02996]

The pathway described above: Ribosome - Vibrio ostreae
KEGG pathway vos03010
Class: Genetic Information Processing > Translation
